Lipopolysaccharide biosynthesis in Burkholderia oklahomensis C6786
Subsystem of 441162.11 (emmamglass/ProbioticsAndWomensHealth), a genome-scale metabolic model of Burkholderia oklahomensis C6786. It holds 19 reactions and 28 genes.
The model file names no subsystems; reactions are grouped by the subsystem or pathway that their identifiers have in BiGG, VMH, KEGG or MetaCyc, so a group may be only a fragment of its pathway.
The model names genes by KEGG entries, such as bok:DM82_94. These are probably homologs, not this organism's own genes.

1. D-Glycero-Alpha-D-Manno-Heptose 1,7-Bisphosphate 7-Phosphohydrolase (rxn16613_c), EC 3.1.3.83
   (5R)-5-[(1R)-1-hydroxy-2-(phosphonatooxy)ethyl]-1-O-phosphonato-alpha-D-lyxopyranose + H2O <-> 1-O-phosphonato-D-glycero-alpha-D-manno-heptopyranose + Phosphate  (cytosol)
   Genes: bok:DM82_94

2. 2-Dehydro-3-deoxy-D-octonate-8-phosphate (rxn32365_c), EC 2.5.1.55, 4.1.2.16
   D-Arabinose5-phosphate + H2O + Phosphoenolpyruvate -> 3-Deoxy-D-manno-octulosonate8-phosphate + Phosphate  (cytosol)
   Genes: boc:BG90_2837 or bok:DM82_2441

3. 3-Deoxy-Manno-Octulosonate-8-Phosphatase (rxn32076_c), EC 3.1.3.45
   H2O + 3-Deoxy-D-manno-octulosonate8-phosphate -> KDO + Phosphate  (cytosol)
   Genes: boc:BG90_1049 or bok:DM82_2440

4. CTP:3-deoxy-D-manno-octulosonate cytidylyltransferase (rxn02405_c), EC 2.7.7.38
   CTP + KDO -> CMP-KDO + PPi + H+  (cytosol)
   Genes: lyj:FKV23_08795 or bok:DM82_265

5. Cmp-3-Deoxy-D-Manno-Oct-2-Ulosonate:(Kdo)-Lipid Iva 3-Deoxy-D-Manno-Oct-2-Ulosonate Transferase (rxn03439_c), EC 2.4.99.13
   CMP-KDO + KDO-lipid IV(A) <-> kdo2-lipid iva + CMP + H+  (cytosol)
   Genes: hhl:Halha_2401 or boc:BG90_2410 or hor:Hore_18890

6. LAUROYLACYLTRAN-RXN (rxn20026_c), EC 2.3.1.-, 2.3.1.241
   kdo2-lipid iva + Dodecanoyl-ACP <-> Lauroyl-KDO2-lipid IV(A) + ACP  (cytosol)
   Genes: bok:DM82_3397

7. (R)-3-Hydroxytetradecanoly-[Acyl-Carrier-Protein]:Udp-N-Acetyl-Glucosamine 3-O-(3-Hydroxytetradecanoyl)Transferase (rxn06729_c), EC 2.3.1.129
   UDP-N-acetylglucosamine + H+ + HMA <-> UDP-3-O-(beta-hydroxymyristoyl)-N-acetylglucosamine + ACP  (cytosol)
   Genes: bok:DM82_1731

8. LpxC deacetylase (rxn31098_c), EC 3.5.1.108
   H2O + UDP-3-O-(beta-hydroxymyristoyl)-N-acetylglucosamine <-> Acetate + UDP-3-O-(beta-hydroxymyristoyl)-D-glucosamine  (cytosol)
   Genes: bpo:BP951000_0642 or boc:BG90_2275 or bhd:BHYOB78_09730 or bok:DM82_2685

9. (3R)-3-Hydroxymyristoyl-[Acyl-Carrier Protein]:Udp-3-O-[(3R)-3-Hydroxymyristoyl]-Alpha-D-Glucosamine N-Acetyltransferase (rxn06723_c), EC 2.3.1.191
   UDP-2,3-bis(3-hydroxytetradecanoyl)glucosamine + ACP <-> UDP-3-O-(beta-hydroxymyristoyl)-D-glucosamine + HMA  (cytosol)
   Genes: bok:DM82_1733

10. Cmp-3-Deoxy-D-Manno-Oct-2-Ulosonate:Lipid Iva 3-Deoxy-D-Manno-Oct-2-Ulosonate Transferase (rxn03182_c), EC 2.4.99.12
   CMP-KDO + Lipid IV(A) <-> KDO-lipid IV(A) + CMP + H+  (cytosol)
   Genes: hhl:Halha_2401 or boc:BG90_2410 or hor:Hore_18890

11. sedoheptulose 7-phosphate isomerase (rxn13947_c), EC 5.3.1.28
   Sedoheptulose7-phosphate <-> D-Glycero-D-manno-heptose7-phosphate  (cytosol)
   Genes: bok:DM82_2975

12. D-glycero-D-manno-heptose 7-phosphate kinase (rxn13941_c), EC 2.7.1.167
   D-Glycero-D-manno-heptose7-phosphate + ATP <-> D-Glycero-D-manno-heptose1-7-bisphosphate + ADP + H+  (cytosol)
   Genes: mpa:MAP_3252 or bok:DM82_2135

13. D-Glycero-Beta-D-Manno-Heptose 1,7-Bisphosphate 7-Phosphohydrolase (rxn03919_c), EC 3.1.3.82
   H2O + D-Glycero-D-manno-heptose1-7-bisphosphate <-> Phosphate + D-Glycero-D-manno-heptose1-phosphate  (cytosol)
   Genes: bok:DM82_94

14. D-glycero-D-manno-hepose 1-phosphate adenyltransferase (rxn13940_c), EC 2.7.7.70
   D-Glycero-D-manno-heptose1-phosphate + ATP -> ADP-D-glycero-D-manno-heptose + PPi  (cytosol)
   Genes: mpa:MAP_3252 or bok:DM82_3608

15. ADP-D-glycero-D-manno-heptose 6-epimerase (rxn03511_c), EC 5.1.3.20
   ADP-D-glycero-D-manno-heptose <-> ADP-L-glycero-D-manno-heptose  (cytosol)
   Genes: boc:BG90_2578

16. D-glycero-alpha-D-manno-heptose 7-phosphate aldose-ketose-isomerase (rxn16611_c), EC 5.3.1.28
   Sedoheptulose7-phosphate <-> (5R)-5-[(1R)-1-hydroxy-2-(phosphonatooxy)ethyl]-alpha-D-lyxopyranose  (cytosol)
   Genes: bok:DM82_2975

17. Udp-2,3-Diacylglucosamine Pyrophosphatase (rxn20046_c), EC 3.6.1.54
   H2O + UDP-2,3-bis(3-hydroxytetradecanoyl)glucosamine -> 2 H+ + UMP + Lipid X  (cytosol)
   Genes: geo:Geob_0824 or boc:BG90_2862

18. Udp-2,3-Bis(3-Hydroxytetradecanoyl)Glucosamine:2,3-Bis-(3-Hydroxytetradecanoyl)-Alpha-D-Glucosaminyl-1-Phosphate 2,3-Bis(3-Hydroxytetradecanoyl)-Glucosaminyltransferase (rxn03159_c), EC 2.4.1.182
   Lipid X + UDP-2,3-bis(3-hydroxytetradecanoyl)glucosamine <-> Lipid A disaccharide + UDP  (cytosol)
   Genes: bacc:BRDCF_p905 or bok:DM82_1730

19. Lipid-A 4'-Kinase (rxn27286_c), EC 2.7.1.130
   ATP + Lipid A disaccharide <-> ADP + H+ + Lipid IV(A)  (cytosol)
   Genes: bok:DM82_267 or nst:Nstercoris_02039

Genes: bok:DM82_1731, mpa:MAP_3252, bok:DM82_3608, bok:DM82_2135, bok:DM82_94, boc:BG90_2837, bok:DM82_2441, boc:BG90_1049, bok:DM82_2440, hhl:Halha_2401, boc:BG90_2410, hor:Hore_18890, bok:DM82_1733, bpo:BP951000_0642, boc:BG90_2275, bhd:BHYOB78_09730, bok:DM82_2685, bacc:BRDCF_p905, bok:DM82_1730, bok:DM82_267, nst:Nstercoris_02039, bok:DM82_2975, lyj:FKV23_08795, bok:DM82_265, boc:BG90_2578, bok:DM82_3397, geo:Geob_0824, boc:BG90_2862